Pathway: Peroxisome - Sphingorhabdus lutea
KEGG pathway sphl04146
Organism: Sphingorhabdus lutea (Prokaryotes > Bacteria > Alphaproteobacteria > Sphingorhabdus)
Projected from a reference pathway through KEGG orthologs, so not all of it need apply to this organism.
Class: Cellular Processes > Transport and catabolism

Genes
LPB140_11170: hypothetical protein [K01796; EC 5.1.99.4]
LPB140_04710: dicarboxylate--CoA ligase PimA [K01897; EC 6.2.1.3]
LPB140_10855: long-chain fatty acid--CoA ligase [K01897; EC 6.2.1.3]
LPB140_05085: NADH pyrophosphatase [K03426; EC 3.6.1.22]
LPB140_08555: isocitrate dehydrogenase [K00031; EC 1.1.1.42]
LPB140_01135: hydroxymethylglutaryl-CoA lyase [K01640; EC 4.1.3.4]
LPB140_05265: hypothetical protein [K04565; EC 1.15.1.1]
LPB140_07565: superoxide dismutase [K04564; EC 1.15.1.1]
